Propanoate metabolism in Macrococcoides caseolyticum JCSC5402
Subsystem of KBase model GCF_000010585.1, a genome-scale metabolic model of Macrococcoides caseolyticum JCSC5402. It holds 6 reactions and 4 genes.
The model file names no subsystems; reactions are grouped by the subsystem or pathway that their identifiers have in BiGG, VMH, KEGG or MetaCyc, so a group may be only a fragment of its pathway.

1. propanoyl-CoA:formate C-propanoyltransferase, EC 2.3.1.-, 2.3.1.54
   CoA + 2-Oxobutyrate ⇌ Formate + Propionyl-CoA  (cytosol)
   Genes: MCCL_RS02345

2. propanoyl-CoA:phosphate propanoyltransferase, EC 2.3.1.-, 2.3.1.222, 2.3.1.8
   Phosphate + Propionyl-CoA ⇌ CoA + Propionyl phosphate  (cytosol)
   Genes: MCCL_RS10280

3. ATP:propanoate phosphotransferase, EC 2.7.2.1, 2.7.2.15
   ATP + Propionate ⇌ ADP + Propionyl phosphate  (cytosol)
   Genes: MCCL_RS07615

4. Propanoate:CoA ligase (ADP-forming), EC 6.2.1.13
   ATP + CoA + Propionate ⇌ ADP + Phosphate + Propionyl-CoA  (cytosol)
   Genes: MCCL_RS07785

5. ATP:propanoate adenylyltransferase, EC 6.2.1.1, 6.2.1.17
   PPi + Propionyladenylate → ATP + Propionate  (cytosol)
   Genes: MCCL_RS07785

6. Propionyladenylate:CoA propionyltransferase, EC 6.2.1.1, 6.2.1.17
   CoA + Propionyladenylate → AMP + H+ + Propionyl-CoA  (cytosol)
   Genes: MCCL_RS07785

Genes: MCCL_RS02345, MCCL_RS10280, MCCL_RS07785, MCCL_RS07615